Protein modification > glycosylation > O-linked glycosylation > serine/threonine O-linked glycosylation > O-fucosyltransferase (SPY)
Oryza brachyantha, MapMan bin assignment (PLAZA 5.0)

Identifier: 18.1.2.2.1
Parent bin: Protein modification > glycosylation > O-linked glycosylation > serine/threonine O-linked glycosylation

Genes assigned to this bin (1):
- LOC102722515 (probable UDP-N-acetylglucosamine--peptide N-acetylglucosaminyltransferase SPINDLY)
